One subsystem of EMBL GEMs Actinophytocola xinjiangensis CGMCC 4 4663, a genome-scale metabolic model of Actinophytocola xinjiangensis CGMCC 4 4663: 9 reactions and 17 genes.
The model file names no subsystems; reactions are grouped by the subsystem or pathway that their identifiers have in BiGG, VMH, KEGG or MetaCyc, so a group may be only a fragment of its pathway.

- NADP+ + D-Serine <-> 2-Aminomalonate semialdehyde + H+ + NADPH in the cytosol. D-serine dehydrogenase, encoded by WP_075138419.1.
- NADP+ + L-Serine <-> 2-Aminomalonate semialdehyde + H+ + NADPH in the cytosol. L-serine dehydrogenase (EC 1.1.1.276), encoded by WP_075138419.1.
- 3-Phospho-D-glycerate + NAD+ -> 3-Phosphohydroxypyruvate + H+ + NADH in the cytosol. Phosphoglycerate dehydrogenase (EC 1.1.1.95), encoded by WP_075131092.1 or WP_075134908.1 or WP_084734585.1.
- 3-Phosphohydroxypyruvate + L-Glutamate -> 2-Oxoglutarate + O-Phospho-L-serine in the cytosol. Phosphoserine transaminase (EC 2.6.1.52), encoded by WP_075134309.1.
- H2O + O-Phospho-L-serine -> Phosphate + L-Serine in the cytosol. Phosphoserine phosphatase (L-serine) (EC 3.1.3.3), encoded by WP_075132725.1 or WP_075136202.1.
- L-Serine + 5,6,7,8-Tetrahydrofolate <-> Glycine + H2O + 5,10-Methylenetetrahydrofolate in the cytosol. Glycine hydroxymethyltransferase, reversible (EC 2.1.2.1), encoded by WP_075133533.1 or WP_075135389.1 or WP_075135624.1.
- Acetyl-CoA + Glycine <-> L-2-Amino-3-oxobutanoate + CoA in the cytosol. Glycine C-acetyltransferase (EC 2.3.1.37), encoded by WP_075136504.1 or WP_075136775.1.
- L-Serine -> Ammonium + Pyruvate in the cytosol. L-serine deaminase (EC 4.3.1.19), encoded by WP_075134544.1 or WP_075135097.1 or WP_075135479.1.
- NAD+ + L-Threonine -> L-2-Amino-3-oxobutanoate + H+ + NADH in the cytosol. L-threonine dehydrogenase (EC 1.1.1.103), encoded by WP_075136774.1 or WP_075137443.1.

Subsystem: Glycine and Serine Metabolism